Pathway: Acarbose and validamycin biosynthesis - Massilia varians
KEGG pathway mvar00525
Organism: Massilia varians (Prokaryotes > Bacteria > Betaproteobacteria > Massilia)
The steps and any description are KEGG's general ones. This genome's genes are matched to them by orthology.
Class: Metabolism > Biosynthesis of other secondary metabolites

## Reactions
Acarbose => Acarbose 7IV-phosphate. ATP + Acarbose <=> ADP + Acarbose 7IV-phosphate (R11184, EC 2.7.1.187). Catalysed by acarbose 7IV-phosphotransferase: MasN3_19470.
D-Glucose 1-phosphate => dTDP-glucose. dTTP + D-Glucose 1-phosphate <=> Diphosphate + dTDP-glucose (R02328, EC 2.7.7.24). Catalysed by glucose-1-phosphate thymidylyltransferase: rmlA (MasN3_41110).
dTDP-glucose => dTDP-4-oxo-6-deoxy-D-glucose. dTDP-glucose <=> dTDP-4-oxo-6-deoxy-D-glucose + H2O (R06513, EC 4.2.1.46). Catalysed by dTDP-glucose 4,6-dehydratase: rmlB (MasN3_41130).
